# Amino acid metabolism > biosynthesis > shikimate family > phenylalanine and tyrosine > prephenate aminotransferase (PPA-AT)

Organism: Brassica rapa
Source: MapMan bin assignment (PLAZA 5.0)

Genes assigned to this bin (1):
- BraA04t17309Z

Identifier: 4.1.5.2.2
Parent bin: Amino acid metabolism > biosynthesis > shikimate family > phenylalanine and tyrosine
